# Purine metabolism - Kalymmatonema gypsitolerans
KEGG pathway scys00230
Organism: Kalymmatonema gypsitolerans (Prokaryotes > Bacteria > Cyanobacteriota > Kalymmatonema)
Projected from a reference pathway through KEGG orthologs, so not all of it need apply to this organism.
Only part of this genome's gene assignments is listed here.
Class: Metabolism > Nucleotide metabolism

De novo purine biosynthesis, PRPP + glutamine => IMP (module M00048, complete in this genome)
Step 1: 5-Phospho-alpha-D-ribose 1-diphosphate + L-Glutamine => 5-Phosphoribosylamine. 5-Phosphoribosylamine + Diphosphate + L-Glutamate <=> L-Glutamine + 5-Phospho-alpha-D-ribose 1-diphosphate + H2O (R01072, EC 2.4.2.14). Catalysed by amidophosphoribosyltransferase: NIES4073_82340.
Step 2: 5-Phosphoribosylamine => 5'-Phosphoribosylglycinamide. Reaction R04144.
Step 3: 5'-Phosphoribosylglycinamide => 5'-Phosphoribosyl-N-formylglycinamide. 10-Formyltetrahydrofolate + 5'-Phosphoribosylglycinamide <=> Tetrahydrofolate + 5'-Phosphoribosyl-N-formylglycinamide (R04325, EC 2.1.2.2). Catalysed by phosphoribosylglycinamide formyltransferase 1: NIES4073_10840.
Step 4: 5'-Phosphoribosyl-N-formylglycinamide => 2-(Formamido)-N1-(5'-phosphoribosyl)acetamidine. ATP + 5'-Phosphoribosyl-N-formylglycinamide + L-Glutamine + H2O <=> ADP + Orthophosphate + 2-(Formamido)-N1-(5'-phosphoribosyl)acetamidine + L-Glutamate (R04463, EC 6.3.5.3). Catalysed by phosphoribosylformylglycinamidine synthase subunit PurQ / glutaminase: NIES4073_46340.
Step 5: 2-(Formamido)-N1-(5'-phosphoribosyl)acetamidine => Aminoimidazole ribotide. Reaction R04208.
Step 6: Aminoimidazole ribotide => 5-Carboxyamino-1-(5-phospho-D-ribosyl)imidazole. Reaction R07404.
Step 7: 5-Carboxyamino-1-(5-phospho-D-ribosyl)imidazole <=> 1-(5-Phospho-D-ribosyl)-5-amino-4-imidazolecarboxylate. Reaction R07405.
Step 8: 1-(5-Phospho-D-ribosyl)-5-amino-4-imidazolecarboxylate <=> 1-(5'-Phosphoribosyl)-5-amino-4-(N-succinocarboxamide)-imidazole. ATP + 1-(5-Phospho-D-ribosyl)-5-amino-4-imidazolecarboxylate + L-Aspartate <=> ADP + Orthophosphate + 1-(5'-Phosphoribosyl)-5-amino-4-(N-succinocarboxamide)-imidazole (R04591, EC 6.3.2.6). Catalysed by phosphoribosylaminoimidazole-succinocarboxamide synthase: NIES4073_65220.
Step 9: 1-(5'-Phosphoribosyl)-5-amino-4-(N-succinocarboxamide)-imidazole <=> 1-(5'-Phosphoribosyl)-5-amino-4-imidazolecarboxamide. Reaction R04559.
Step 10: 1-(5'-Phosphoribosyl)-5-amino-4-imidazolecarboxamide => 1-(5'-Phosphoribosyl)-5-formamido-4-imidazolecarboxamide. 10-Formyltetrahydrofolate + 1-(5'-Phosphoribosyl)-5-amino-4-imidazolecarboxamide <=> Tetrahydrofolate + 1-(5'-Phosphoribosyl)-5-formamido-4-imidazolecarboxamide (R04560, EC 2.1.2.3). Catalysed by phosphoribosylaminoimidazolecarboxamide formyltransferase / IMP cyclohydrolase: purH (NIES4073_41810).
Step 11: 1-(5'-Phosphoribosyl)-5-formamido-4-imidazolecarboxamide <=> IMP. IMP + H2O <=> 1-(5'-Phosphoribosyl)-5-formamido-4-imidazolecarboxamide (R01127, EC 3.5.4.10). Catalysed by phosphoribosylaminoimidazolecarboxamide formyltransferase / IMP cyclohydrolase: purH.

Guanine ribonucleotide biosynthesis, IMP => GDP,GTP (module M00050, partly present)
Step 1: IMP => Xanthosine 5'-phosphate. Reaction R01130.
Step 2: Xanthosine 5'-phosphate => GMP. ATP + Xanthosine 5'-phosphate + Ammonia <=> AMP + Diphosphate + GMP (R01230, EC 6.3.5.2). Catalysed by GMP synthase (glutamine-hydrolysing): NIES4073_60590. Alternatively: ATP + Xanthosine 5'-phosphate + L-Glutamine + H2O <=> AMP + Diphosphate + GMP + L-Glutamate (R01231, EC 6.3.5.2). Catalysed by GMP synthase (glutamine-hydrolysing): NIES4073_60590.
Step 3: GMP <=> GDP. ATP + GMP <=> ADP + GDP (R00332, EC 2.7.4.8). Catalysed by guanylate kinase: gmk (NIES4073_58710).
Step 4: GDP <=> GTP. Reaction R00330.

Further reactions
IMP => Inosine. IMP + H2O <=> Inosine + Orthophosphate (R01126, EC 3.1.3.5). Catalysed by 5'/3'-nucleotidase: NIES4073_45470, NIES4073_82950.
AMP => Adenosine. AMP + H2O <=> Adenosine + Orthophosphate (R00183, EC 3.1.3.5). Catalysed by 5'/3'-nucleotidase: NIES4073_45470, NIES4073_82950.
Adenosine => Inosine. Adenosine + H2O <=> Inosine + Ammonia (R01560, EC 3.5.4.4). Catalysed by adenosine deaminase: NIES4073_46590.
GMP => Guanosine. GMP + H2O <=> Guanosine + Orthophosphate (R01227, EC 3.1.3.5). Catalysed by 5'/3'-nucleotidase: NIES4073_45470, NIES4073_82950.
dAMP <=> Deoxyadenosine. dAMP + H2O <=> Deoxyadenosine + Orthophosphate (R02088, EC 3.1.3.5). Catalysed by 5'/3'-nucleotidase: NIES4073_45470, NIES4073_82950.
Deoxyadenosine => Deoxyinosine. Deoxyadenosine + H2O <=> Deoxyinosine + Ammonia (R02556, EC 3.5.4.4). Catalysed by adenosine deaminase: NIES4073_46590.
Xanthosine 5'-phosphate => Xanthosine. Xanthosine 5'-phosphate + H2O <=> Xanthosine + Orthophosphate (R02719, EC 3.1.3.5). Catalysed by 5'/3'-nucleotidase: NIES4073_45470, NIES4073_82950.
dGMP <=> Deoxyguanosine. dGMP + H2O <=> Deoxyguanosine + Orthophosphate (R01968, EC 3.1.3.5). Catalysed by 5'/3'-nucleotidase: NIES4073_45470, NIES4073_82950.
dGMP <=> dGDP. ATP + dGMP <=> ADP + dGDP (R02090, EC 2.7.4.8). Catalysed by guanylate kinase: gmk.
dZMP => dZDP. dZMP + ATP <=> dZDP + ADP (R12852, EC 2.7.4.8). Catalysed by guanylate kinase: gmk.
ADP-ribose => D-Ribose 5-phosphate. ADP-ribose + H2O <=> AMP + D-Ribose 5-phosphate (R01054, EC 3.6.1.13, 3.6.1.-). Catalysed by ADP-ribose diphosphatase: NIES4073_26590.
alpha-D-Ribose 1-phosphate <=> D-Ribose 5-phosphate (R01057, EC 5.4.2.2). Catalysed by phosphoglucomutase: NIES4073_64730.
3'-AMP => Adenosine. 3'-AMP + H2O <=> Adenosine + Orthophosphate (R01562, EC 3.1.3.6). Catalysed by 5'/3'-nucleotidase: NIES4073_45470, NIES4073_82950.
Guanosine 3'-phosphate => Guanosine. Guanosine 3'-phosphate + H2O <=> Guanosine + Orthophosphate (R02148, EC 3.1.3.6). Catalysed by 5'/3'-nucleotidase: NIES4073_45470, NIES4073_82950.
Sulfate => Adenylyl sulfate. ATP + Sulfate <=> Diphosphate + Adenylyl sulfate (R00529, EC 2.7.7.4). Catalysed by sulfate adenylyltransferase: sat (NIES4073_56340).

Modules complete in this genome
De novo purine biosynthesis, PRPP + glutamine => IMP (M00048)
